1-deoxy-D-xylulose 5-phosphate biosynthesis in Thioalkalivibrio paradoxus ARh 1

Class: Metabolic intermediate biosynthesis. Proteins placed by automatic annotation (unreviewed entries).

Sub-pathway: 1-deoxy-D-xylulose 5-phosphate from D-glyceraldehyde 3-phosphate and pyruvate
Step 1 of 1: 1-deoxy-D-xylulose-5-phosphate synthase (EC 2.2.1.7). Genes: dxs (THITH_02620, W0DFE3)
  D-glyceraldehyde 3-phosphate + pyruvate + H(+) = 1-deoxy-D-xylulose 5-phosphate + CO2 [RHEA:12605]
